Fatty acid beta-oxidation in Pyrinomonas methylaliphatogenes

Class: Lipid metabolism. Proteins placed by automatic annotation (unreviewed entries).

Member: 3-hydroxyacyl-CoA dehydrogenase (EC 1.1.1.35). Genes: PYK22_02459 (A0A0B6X1I8)
  a (3S)-3-hydroxyacyl-CoA + NAD(+) = a 3-oxoacyl-CoA + NADH + H(+) [RHEA:22432]
